A KEGG organism pathway
Organism: Achromobacter sp. B7 (Prokaryotes > Bacteria > Betaproteobacteria > Achromobacter)
Derived from the reference map by orthology, which does not show that the pathway is active here.

Reactions
* UDP-glucose <=> UDP-glucuronate. UDP-glucose + H2O + 2 NAD+ <=> UDP-glucuronate + 2 NADH + 2 H+ (R00286, EC 1.1.1.22). Catalysed by UDPglucose 6-dehydrogenase: DVB37_01100.
* D-Xylulose <=> D-Xylulose 5-phosphate. ATP + D-Xylulose <=> ADP + D-Xylulose 5-phosphate (R01639, EC 2.7.1.17). Catalysed by xylulokinase: DVB37_25185.
* D-Glucose 1-phosphate => UDP-glucose. UTP + D-Glucose 1-phosphate <=> Diphosphate + UDP-glucose (R00289, EC 2.7.7.9). Catalysed by UTP--glucose-1-phosphate uridylyltransferase: galU (DVB37_04490), galU (DVB37_19845).
* D-Fructuronate <=> D-Mannonate. D-Mannonate + NAD+ <=> D-Fructuronate + NADH + H+ (R02454, EC 1.1.1.57). Catalysed by fructuronate reductase: DVB37_02215, DVB37_23735.
* D-Mannonate <=> 2-Dehydro-3-deoxy-D-gluconate. D-Mannonate <=> 2-Dehydro-3-deoxy-D-gluconate + H2O (R05606, EC 4.2.1.8). Catalysed by mannonate dehydratase: DVB37_23665; mannonate dehydratase: DVB37_02210.
* D-Xylonate <=> 2-Dehydro-3-deoxy-D-xylonate. D-Xylonate <=> 2-Dehydro-3-deoxy-D-xylonate + H2O (R02429, EC 4.2.1.82). Catalysed by xylonate dehydratase: DVB37_08930.
* 2,5-Dioxopentanoate => 2-Oxoglutarate. 2,5-Dioxopentanoate + NADP+ + H2O <=> 2-Oxoglutarate + NADPH + H+ (R00264, EC 1.2.1.26). Catalysed by 2,5-dioxopentanoate dehydrogenase: DVB37_14055, DVB37_23630.
* 2,5-Dioxopentanoate => 2-Oxoglutarate. 2,5-Dioxopentanoate + NAD+ + H2O <=> 2-Oxoglutarate + NADH + H+ (R11768, EC 1.2.1.-). Catalysed by alpha-ketoglutaric semialdehyde dehydrogenase: DVB37_01470.
* Pectate => 4-(4-Deoxy-alpha-D-gluc-4-enuronosyl)-D-galacturonate. Pectate <=> 4-(4-Deoxy-alpha-D-gluc-4-enuronosyl)-D-galacturonate + Pectate (R02361, EC 4.2.2.2). Catalysed by pectate lyase: DVB37_01185.
* D-Ribulose 5-phosphate <=> D-Xylulose 5-phosphate (R01529, EC 5.1.3.1). Catalysed by ribulose-phosphate 3-epimerase: DVB37_01645.
* D-Ribulose 1-phosphate <=> Glycerone phosphate + Glycolaldehyde (R12696, EC 4.1.2.17). Catalysed by L-fuculose-phosphate aldolase: DVB37_19410, DVB37_23355.

Name of this pathway: Pentose and glucuronate interconversions - Achromobacter sp. B7
KEGG pathway achb00040
Class: Metabolism > Carbohydrate metabolism
